Organism: Physcomitrium patens
Source: MapMan bin assignment (PLAZA 5.0)

Genes assigned to this bin (4):
LOC112277341 LOC112282427 LOC112293936 LOC112283081

MapMan bin: Carbohydrate metabolism > nucleotide sugar biosynthesis > nucleotide rhamnose biosynthesis > UDP-L-rhamnose synthase (RHM)
Identifier: 3.13.6.1
Parent bin: Carbohydrate metabolism > nucleotide sugar biosynthesis > nucleotide rhamnose biosynthesis
